Pathway: Methane metabolism - Desulforapulum autotrophicum
KEGG pathway dat00680
Organism: Desulforapulum autotrophicum (Prokaryotes > Bacteria > Thermodesulfobacteriota > Desulforapulum)
The steps and any description are KEGG's general ones. This genome's genes are matched to them by orthology.
Class: Metabolism > Energy metabolism

Methane is metabolized principally by methanotrophs and methanogens in the global carbon cycle. Methanotrophs consume methane as the only source of carbon, while methanogens produce methane as a metabolic byproduct. Methylotrophs, which are microorganisms that can obtain energy for growth by oxidizing one-carbon compounds, such as methanol and methane, are situated between methanotrophs and methanogens. Methanogens can obtain energy for growth by converting a limited number of substrates to methane under anaerobic conditions. Three types of methanogenic pathways are known: CO2 to methane, methanol to methane, and acetate to methane. Methanogens use 2-mercaptoethanesulfonate (CoM; coenzyme M) as the terminal methyl carrier in methanogenesis and have four enzymes for CoM biosynthesis. Coenzyme B-Coenzyme M heterodisulfide reductase (Hdr), requiring for the final reaction steps of methanogenic pathway, is divided into two types: cytoplasmic HdrABC in most methanogens and membrane-bound HdrED in Methanosarcina species. In methanotrophs and methyltrophs methane is oxidized to form formaldehyde, which is at the diverging point for further oxidation to CO2 for energy source and assimilation for biosynthesis. There are three pathways that convert formaldehyde to C2 or C3 compounds: serine pathway, ribulose monophosphate pathway, and xylulose monophosphate pathway. The first two pathways are found in prokaryotes and the third is found in yeast. As a special case of methylotrophs, various amines can be used as carbon sources in trimethylamine metabolism.

Serine biosynthesis, glycerate-3P => serine (module M00020, complete in this genome):
(1) 3-Phospho-D-glycerate => 3-Phosphonooxypyruvate. 3-Phospho-D-glycerate + NAD+ <=> 3-Phosphonooxypyruvate + NADH + H+ (R01513, EC 1.1.1.95). Catalysed by D-3-phosphoglycerate dehydrogenase / 2-oxoglutarate reductase: serA1 (HRM2_35500).
(2) 3-Phosphonooxypyruvate => O-Phospho-L-serine. O-Phospho-L-serine + 2-Oxoglutarate <=> 3-Phosphonooxypyruvate + L-Glutamate (R04173, EC 2.6.1.52). Catalysed by phosphoserine aminotransferase: serC (HRM2_35490).
(3) O-Phospho-L-serine => L-Serine. O-Phospho-L-serine + H2O <=> L-Serine + Orthophosphate (R00582, EC 3.1.3.3). Catalysed by phosphoserine phosphatase: serB (HRM2_42260); phosphoserine / homoserine phosphotransferase: HRM2_13550.

Methanogenesis, methylamine/dimethylamine/trimethylamine => methane (module M00563, partly present):
(1) Methylamine => 2-(Methylthio)ethanesulfonate. Reaction R09998. No gene is listed for this step.
(2) New starting compound: Dimethylamine => 2-(Methylthio)ethanesulfonate. Dimethylamine + Coenzyme M <=> 2-(Methylthio)ethanesulfonate + Methylamine (R09999, EC 2.1.1.247, 2.1.1.249). Catalysed by dimethylamine corrinoid protein: mtbC1 (HRM2_07350), HRM2_14200, mtbC2 (HRM2_34310).
(3) New starting compound: Trimethylamine => 2-(Methylthio)ethanesulfonate. Trimethylamine + Coenzyme M <=> 2-(Methylthio)ethanesulfonate + Dimethylamine (R09124, EC 2.1.1.250). Catalysed by trimethylamine---corrinoid protein Co-methyltransferase: mttB1 (HRM2_00490), mttB2 (HRM2_01250), mttB3 (HRM2_07480), mttB4 (HRM2_09120), mttB5 (HRM2_15910), mttB6 (HRM2_15930), mttB7 (HRM2_44090), mttB8 (HRM2_44130), mttB9 (HRM2_44190), mttB10 (HRM2_44210), mttB711 (HRM2_45990).
(4) 2-(Methylthio)ethanesulfonate + Coenzyme B => Methane + Coenzyme M 7-mercaptoheptanoylthreonine-phosphate heterodisulfide. Reaction R04541. No gene is listed for this step.
(5) Coenzyme M 7-mercaptoheptanoylthreonine-phosphate heterodisulfide => Coenzyme B. Coenzyme B + Coenzyme M + 2 Oxidized ferredoxin <=> Coenzyme M 7-mercaptoheptanoylthreonine-phosphate heterodisulfide + 2 Reduced ferredoxin + 2 H+ (R11931, EC 1.8.7.3). Catalysed by heterodisulfide reductase subunit A2: hdrA1 (HRM2_11710), hdrA2 (HRM2_11850), hdrA3 (HRM2_14330), hdrA3' (HRM2_14340), hdrL1 (HRM2_22100), hdrL2 (HRM2_22720), hdrA4 (HRM2_22750), HRM2_30780, hdrL3 (HRM2_30890); heterodisulfide reductase subunit B2: hdrD2' (HRM2_22770); heterodisulfide reductase subunit C2: hdrD2 (HRM2_22760). Alternatively: Coenzyme B + Coenzyme M + 2 Coenzyme F420 + 2 Reduced ferredoxin + 2 H+ <=> Coenzyme M 7-mercaptoheptanoylthreonine-phosphate heterodisulfide + 2 Reduced coenzyme F420 + 2 Oxidized ferredoxin (R11928, EC 1.8.98.4). Catalysed by heterodisulfide reductase subunit A2: hdrA1, hdrA2, hdrA3, hdrA3', hdrL1, hdrL2, hdrA4, HRM2_30780, hdrL3; heterodisulfide reductase subunit B2: hdrD2'; heterodisulfide reductase subunit C2: hdrD2. Alternatively: Coenzyme B + Coenzyme M + 2 Reduced ferredoxin + 2 H+ <=> Coenzyme M 7-mercaptoheptanoylthreonine-phosphate heterodisulfide + 2 Oxidized ferredoxin + 2 Hydrogen (R11943, EC 1.8.98.5). Catalysed by heterodisulfide reductase subunit A2: hdrA1, hdrA2, hdrA3, hdrA3', hdrL1, hdrL2, hdrA4, HRM2_30780, hdrL3; heterodisulfide reductase subunit B2: hdrD2'; heterodisulfide reductase subunit C2: hdrD2; F420-non-reducing hydrogenase large subunit: mvhA (HRM2_11740); F420-non-reducing hydrogenase iron-sulfur subunit: mvhD2 (HRM2_11720), mvhD3 (HRM2_11860), mvhD4 (HRM2_14350), mvhD5 (HRM2_22090), mvhD6 (HRM2_22730), mvhD7 (HRM2_30880); F420-non-reducing hydrogenase small subunit: mvhG (HRM2_11730). Alternatively: Coenzyme B + Coenzyme M + 2 Reduced ferredoxin + 2 CO2 + 2 H+ <=> Coenzyme M 7-mercaptoheptanoylthreonine-phosphate heterodisulfide + 2 Oxidized ferredoxin + 2 Formate (R11944, EC 1.8.98.6). Catalysed by heterodisulfide reductase subunit A2: hdrA1, hdrA2, hdrA3, hdrA3', hdrL1, hdrL2, hdrA4, HRM2_30780, hdrL3; heterodisulfide reductase subunit B2: hdrD2'; heterodisulfide reductase subunit C2: hdrD2; F420-non-reducing hydrogenase iron-sulfur subunit: mvhD2, mvhD3, mvhD4, mvhD5, mvhD6, mvhD7; formate dehydrogenase (coenzyme F420) alpha subunit: fdhA3 (HRM2_11880), fdhA4 (HRM2_14370).

Formaldehyde assimilation, serine pathway (module M00346, partly present):
(1) Glycine => L-Serine. 5,10-Methylenetetrahydrofolate + Glycine + H2O <=> Tetrahydrofolate + L-Serine (R00945, EC 2.1.2.1). Catalysed by glycine hydroxymethyltransferase: glyA (HRM2_31300).
(2) L-Serine => Hydroxypyruvate. L-Serine + Glyoxylate <=> Hydroxypyruvate + Glycine (R00588, EC 2.6.1.45). Catalysed by alanine-glyoxylate transaminase / serine-glyoxylate transaminase / serine-pyruvate transaminase: HRM2_08190.
(3) Hydroxypyruvate => D-Glycerate. Reaction R01388. No gene is listed for this step.
(4) D-Glycerate => 2-Phospho-D-glycerate. D-Glycerate + ATP <=> 2-Phospho-D-glycerate + ADP (R08572, EC 2.7.1.165). Catalysed by glycerate 2-kinase: ttuD (HRM2_40640).
(5) 2-Phospho-D-glycerate <=> Phosphoenolpyruvate. 2-Phospho-D-glycerate <=> Phosphoenolpyruvate + H2O (R00658, EC 4.2.1.11). Catalysed by enolase 1/2/3: eno (HRM2_26850).
(6) Phosphoenolpyruvate => Oxaloacetate. Orthophosphate + Oxaloacetate <=> H2O + Phosphoenolpyruvate + CO2 (R00345, EC 4.1.1.31). Catalysed by phosphoenolpyruvate carboxylase: ppc (HRM2_17490).
(7) Oxaloacetate => (S)-Malate. Reaction R00342. No gene is listed for this step.
(8) (S)-Malate => L-Malyl-CoA. Reaction R01256. No gene is listed for this step.
(9) L-Malyl-CoA => Glyoxylate. Reaction R00473. No gene is listed for this step.
(10) Glyoxylate => Glycine. Reaction R00588 (HRM2_08190), as in step 2 of module M00346.

Formaldehyde assimilation, ribulose monophosphate pathway (module M00345, partly present):
(1) D-Ribulose 5-phosphate + Formaldehyde => D-arabino-Hex-3-ulose 6-phosphate. Reaction R05338. No gene is listed for this step.
(2) D-arabino-Hex-3-ulose 6-phosphate => D-Fructose 6-phosphate. Reaction R05339. No gene is listed for this step.
(3) D-Fructose 6-phosphate => D-Fructose 1,6-bisphosphate. ATP + D-Fructose 6-phosphate <=> ADP + D-Fructose 1,6-bisphosphate (R00756, EC 2.7.1.11). Catalysed by 6-phosphofructokinase 1: HRM2_22130; 6-phosphofructokinase 2: pfkB1 (HRM2_08650); ATP-dependent phosphofructokinase / diphosphate-dependent phosphofructokinase: pfkA2 (HRM2_38050).
(4) D-Fructose 1,6-bisphosphate <=> D-Glyceraldehyde 3-phosphate. D-Fructose 1,6-bisphosphate <=> Glycerone phosphate + D-Glyceraldehyde 3-phosphate (R01068, EC 4.1.2.13). Catalysed by fructose-bisphosphate aldolase, class I: fba1 (HRM2_07620); fructose-bisphosphate aldolase, class II: fba2 (HRM2_08640), HRM2_35690.

Further reactions:
CO2 => Formylmethanofuran. Formylmethanofuran + 2 Oxidized ferredoxin + H2O <=> Methanofuran + 2 Reduced ferredoxin + CO2 + 2 H+ (R03015, EC 1.2.7.12). Catalysed by formylmethanofuran dehydrogenase subunit E: HRM2_03480, HRM2_46130.
Acetate <=> Acetyl-CoA. ATP + Acetate + CoA <=> AMP + Diphosphate + Acetyl-CoA (R00235, EC 6.2.1.1). Catalysed by acetyl-CoA synthetase: acsM2 (HRM2_11950), acsA1 (HRM2_28720), acsM4 (HRM2_47210).
Acetyl-CoA => 5-Methyl-5,6,7,8-tetrahydromethanopterin. Acetyl-CoA + 5,6,7,8-Tetrahydromethanopterin <=> CoA + 5-Methyl-5,6,7,8-tetrahydromethanopterin + CO (R09096). Catalysed by acetyl-CoA decarbonylase/synthase, CODH/ACS complex subunit delta: cdhD (HRM2_16690); acetyl-CoA decarbonylase/synthase, CODH/ACS complex subunit gamma: cdhE (HRM2_16650).
D-Fructose 1,6-bisphosphate => D-Fructose 6-phosphate. D-Fructose 1,6-bisphosphate + H2O <=> D-Fructose 6-phosphate + Orthophosphate (R00762, EC 3.1.3.11). Catalysed by fructose-1,6-bisphosphatase II: glpX (HRM2_21890); fructose-1,6-bisphosphatase III: fbp1 (HRM2_08610).
CO2 <=> CO. CO + H2O + 2 Oxidized ferredoxin <=> CO2 + 2 Reduced ferredoxin + 2 H+ (R07157, EC 1.2.7.4). Catalysed by anaerobic carbon-monoxide dehydrogenase iron sulfur subunit: HRM2_33760, HRM2_43430; anaerobic carbon-monoxide dehydrogenase catalytic subunit: cdhA (HRM2_16670), cdh1 (HRM2_41010), cdh2 (HRM2_43440).
CO => Acetyl-CoA. Acetyl-CoA + Tetrahydrosarcinapterin <=> CoA + 5-Methyl-H4SPT + CO (R10219). Catalysed by acetyl-CoA decarbonylase/synthase, CODH/ACS complex subunit delta: cdhD; acetyl-CoA decarbonylase/synthase, CODH/ACS complex subunit gamma: cdhE.
L-Serine => 5,10-Methylenetetrahydromethanopterin. L-Serine + 5,6,7,8-Tetrahydromethanopterin <=> 5,10-Methylenetetrahydromethanopterin + Glycine + H2O (R09099, EC 2.1.2.1). Catalysed by glycine hydroxymethyltransferase: glyA.
2-Phospho-D-glycerate <=> 3-Phospho-D-glycerate (R01518, EC 5.4.2.11, 5.4.2.12). Catalysed by 2,3-bisphosphoglycerate-dependent phosphoglycerate mutase: gpmA1 (HRM2_15490); 2,3-bisphosphoglycerate-independent phosphoglycerate mutase: gpmA2 (HRM2_31770).
CO2 => Formate. Formate + NADP+ <=> CO2 + NADPH + H+ (R00134, EC 1.17.1.10). Catalysed by formate dehydrogenase (NADP+) alpha subunit: fdhA6 (HRM2_16890); formate dehydrogenase (NADP+) beta subunit: gltD1 (HRM2_26590), HRM2_32120.
Formate => CO2. Formate + NAD+ <=> H+ + CO2 + NADH (R00519, EC 1.17.1.9). Catalysed by formate dehydrogenase major subunit: fdhA2 (HRM2_03430), fdhA5 (HRM2_16870), fdhA7 (HRM2_40980), fdhA8 (HRM2_47140); formate dehydrogenase iron-sulfur subunit: fdhB2 (HRM2_03440), fdhB7 (HRM2_40970), fdhB8 (HRM2_47150).
CO2 => Formate. CO2 + Hydrogen <=> Formate (R12754, EC 1.17.98.5, 1.17.98.-). Catalysed by iron hydrogenase HydA2: hydA1 (HRM2_01590); FeS-containing electron transfer protein: fdx3 (HRM2_01580), fdhB1 (HRM2_01600).
Formate => CO2. Formate + Coenzyme F420 <=> CO2 + Reduced coenzyme F420 (R10797, EC 1.17.98.3). Catalysed by formate dehydrogenase (coenzyme F420) alpha subunit: fdhA3, fdhA4.
Formylmethanofuran => Formate. Formylmethanofuran + H2O <=> Formate + Methanofuran (R08060, EC 1.2.7.12). Catalysed by formylmethanofuran dehydrogenase subunit E: HRM2_03480, HRM2_46130.
Pyruvate => Phosphoenolpyruvate. ATP + Pyruvate + H2O <=> AMP + Phosphoenolpyruvate + Orthophosphate (R00199, EC 2.7.9.2). Catalysed by pyruvate, water dikinase: ppsA3 (HRM2_07180), ppsA4 (HRM2_16260), ppsA5 (HRM2_22950), ppsA7 (HRM2_38170), ppsA9 (HRM2_46050).
Coenzyme F420 => Reduced coenzyme F420. Coenzyme F420 + Hydrogen <=> Reduced coenzyme F420 (R03025, EC 1.12.98.1). Catalysed by coenzyme F420 hydrogenase subunit beta: HRM2_13650, HRM2_33500; coenzyme F420 hydrogenase subunit delta: hyaD2 (HRM2_11700).

Compounds on the reference map, across all species:
CO2; Pyruvate; Acetyl-CoA; Acetate; Oxaloacetate; Glycine; Glyoxylate; Formate; L-Serine; Formaldehyde; Phosphoenolpyruvate; L-Tyrosine; D-Fructose 6-phosphate; Tetrahydrofolate; Glycerone phosphate; D-Glyceraldehyde 3-phosphate; Methanol; 5,10-Methylenetetrahydrofolate; (S)-Malate; Hydroxypyruvate; Glycerone; 3-Phospho-D-glycerate; D-Ribulose 5-phosphate; Methylamine; Acetyl phosphate; D-Xylulose 5-phosphate; CO; D-Glycerate; 2-Oxoadipate; D-Fructose 1,6-bisphosphate; Tyramine; Dimethylamine; Trimethylamine; Sulfoacetaldehyde; 2-Phospho-D-glycerate; Methanofuran; Coenzyme F420; Formylmethanofuran; O-Phospho-L-serine; S-Formylglutathione; N-Methyl-L-glutamate; Reduced coenzyme F420; Trimethylamine N-oxide; 5,6,7,8-Tetrahydromethanopterin; 5-Formyl-5,6,7,8-tetrahydromethanopterin; Methane; 3-Phosphonooxypyruvate; Coenzyme M; 2-(Methylthio)ethanesulfonate; 5,10-Methenyltetrahydromethanopterin; L-Malyl-CoA; 5,10-Methylenetetrahydromethanopterin; 5-Methyl-5,6,7,8-tetrahydromethanopterin; Coenzyme B; 5-Amino-6-(1-D-ribitylamino)uracil; Coenzyme M 7-mercaptoheptanoylthreonine-phosphate heterodisulfide; 3-Sulfopyruvate; D-arabino-Hex-3-ulose 6-phosphate; (2R)-O-Phospho-3-sulfolactate; (2R)-3-Sulfolactate; S-(Hydroxymethyl)glutathione; (R)-(Homo)2-citrate; 2-Oxopimelate; 2-Oxosuberate; 7-Oxoheptanoic acid; 7-Mercaptoheptanoic acid; 7-Mercaptoheptanoylthreonine; (-)-threo-Iso(homo)2-citrate; (R)-(Homo)3-citrate; (-)-threo-Iso(homo)3-citrate; 5-Methyl-H4SPT; Tetrahydrosarcinapterin; Coenzyme F420-3; Coenzyme F420-1; Coenzyme F420-0; 7,8-Didemethyl-8-hydroxy-5-deazariboflavin; (2S)-Lactyl-2-diphospho-5'-guanosine; (2S)-2-Phospholactate; cis-(Homo)2-aconitate; cis-(Homo)3-aconitate; gamma-Glutamyltyramine; (5-Formylfuran-3-yl)methyl phosphate; [5-(Aminomethyl)furan-3-yl]methyl phosphate; [5-(Aminomethyl)furan-3-yl]methyl diphosphate; (4-{4-[2-(gamma-L-Glutamylamino)ethyl]phenoxymethyl}furan-2-yl)methanamine; 5-Amino-5-(4-hydroxybenzyl)-6-(D-ribitylimino)-5,6-dihydrouracil; Dehydro coenzyme F420-0; Enolpyruvoyl-2-diphospho-5'-guanosine

Modules complete in this genome:
Serine biosynthesis, glycerate-3P => serine (M00020)

Related pathways:
Glycolysis / Gluconeogenesis; Pentose phosphate pathway; Glycine, serine and threonine metabolism; Lysine biosynthesis; Glyoxylate and dicarboxylate metabolism; Riboflavin metabolism; Folate biosynthesis; Nitrogen metabolism; Sulfur metabolism
